Hexose metabolism in Pseudomonas tritici

Class: Carbohydrate metabolism. Proteins placed by automatic annotation (unreviewed entries).

Member: aldose 1-epimerase (EC 5.1.3.3). Genes: HU722_0011940 (A0A8H9Z1V1)
  alpha-D-glucose = beta-D-glucose [RHEA:10264]
